# RNA biosynthesis > RNA polymerase II-dependent transcription > transcription initiation > TFIIe basal transcription factor heterodimer

Organism: Hordeum vulgare
Source: MapMan bin assignment (PLAZA 5.0)

RNA biosynthesis > RNA polymerase II-dependent transcription > transcription initiation > TFIIe basal transcription factor heterodimer > subunit alpha (1):
Horvu_MOREX_3H01G690000

RNA biosynthesis > RNA polymerase II-dependent transcription > transcription initiation > TFIIe basal transcription factor heterodimer > subunit beta (3):
- Horvu_MOREX_4H01G441800
- Horvu_MOREX_3H01G041200
- Horvu_MOREX_6H01G389800

Identifier: 15.3.3.3
Parent bin: RNA biosynthesis > RNA polymerase II-dependent transcription > transcription initiation
Child terms with annotated genes: RNA biosynthesis > RNA polymerase II-dependent transcription > transcription initiation > TFIIe basal transcription factor heterodimer > subunit alpha (1); RNA biosynthesis > RNA polymerase II-dependent transcription > transcription initiation > TFIIe basal transcription factor heterodimer > subunit beta (3)
